Organism: Zea mays P39
Source: MaizeGDB_E2P2_P39 E2P2 pathway table (computationally predicted pathway/genome database)

Steps:
1. 2 ATP + hydrogen carbonate + ammonium => 2 ADP + phosphate + carbamoyl phosphate + 2 H+ (EC 6.3.4.16)
   no enzyme is linked to this step in the database
2. L-ornithine + carbamoyl phosphate <=> H+ + L-citrulline + phosphate (EC 2.1.3.3)
   enzyme: ornithine carbamoyltransferase, encoded by Zm00040ab001570, Zm00040ab183620, Zm00040ab183640, Zm00040ab201090, Zm00040ab225230, Zm00040ab231320, Zm00040ab268980, Zm00040ab311200, Zm00040ab383840, Zm00040ab423930, Zm00040ab428550
   follows step 5
3. L-aspartate + L-citrulline + ATP => H+ + L-arginino-succinate + diphosphate + AMP (EC 6.3.4.5)
   enzyme: argininosuccinate synthase, encoded by Zm00040ab438070
4. L-arginino-succinate => L-arginine + fumarate (EC 4.3.2.1)
   enzyme: argininosuccinate lyase, encoded by Zm00040ab421200
5. H2O + L-arginine => urea + L-ornithine (EC 3.5.3.1)
   enzyme: arginase, encoded by Zm00040ab445890

Genes (14): Zm00040ab001570, Zm00040ab183620, Zm00040ab183640, Zm00040ab201090, Zm00040ab225230, Zm00040ab231320, Zm00040ab268980, Zm00040ab311200, Zm00040ab383840, Zm00040ab423930, Zm00040ab428550, Zm00040ab438070, Zm00040ab421200, Zm00040ab445890

This is the pathway urea cycle

Identifier: PWY-4984
Synonyms: Krebs ornithine cycle; Krebs-Henseleit cycle
Pathway class: Nitrogen Compound Metabolism
Evidence in the reference record: computational

Summary (from the reference record of this pathway):
General background: L-arginine is an essential protein amino acid which is involved in a variety of vital cellular and developmental functions and is metabolized in several pathways, e.g. in the urea cycle (this pathway). Arginine contributes to the biosynthesis of polyamines (compare superpathway of polyamine biosynthesis), represents a storage and transport form of nitrogen and is a precursor for the formation of the signaling molecule nitric oxide (NO) (see citrulline-nitric oxide cycle) [PMID 13958361]. It has been shown that in plants arginine embodies the highest amount of free amino acid nitrogen which can reach up to 50% in developing seedlings [PMID 16666818]. In this cycle urea is formed from two amino groups stemming from arginine and ammonia. In comparison to ammonia urea is a rather nontoxic compound and may serve as storage compound for recyclable nitrogen. About the pathway: Most but not all enzymes involved in the urea cycle have been characterized in plants. While information about argininosuccinate synthase and carbamoyl phosphate synthase (ammonia) remains sparse the three residual enzymes, ornithine carbamoyltransferase, argininosuccinate lyase and arginase have been distinguished in Arabidopsis thaliana. The cDNA encoding for ornithine carbamoyltransferase (OTC) catalyzing the formation of citrulline has been identified from a T-DNA-tagged mutant [PMID 10561504] and the argininosuccinate lyase, the enzyme that reversibly converts argininosuccinate to arginine and fumarate has been partially purified from Arabidopsis [PMID 17651442]. The last step in the pathway the hydrolyzation of arginine to form ornithine under the liberation of urea is catalyzed by arginase. The enzymatic activity has bee confirmed by functional complementation of an arginase-deficient yeast mutant [PMID 7770544]. Arginase has been localized to mitochondria in soybean [PMID 10787060] which is also expected to be the case for other plants. Therefore arginine must enter the mitochondrion for further metabolization (e.g. arginase), and the resulting ornithine is exported from this organelle indicating the existence of amino acid transporters involved in the pathway. Recently mitochondrial transporters specific for arginine have been found and characterized in Arabidopsis supporting the current view of the pathway [PMID 16730327].
